Organism: Aurantiacibacter arachoides. Proteins placed by automatic annotation (unreviewed entries).

Sub-pathway: L-kynurenine from L-tryptophan
Step 1 of 2: tryptophan 2,3-dioxygenase (EC 1.13.11.11). Genes: kynA (GRI62_12935, A0A845A506)
  L-tryptophan + O2 = N-formyl-L-kynurenine [RHEA:24536]

Pathway: L-tryptophan degradation via kynurenine pathway (amino-acid degradation) in Aurantiacibacter arachoides.
